EMBL GEMs Streptomyces griseochromogenes ATCC 14511: Anaplerotic Reactions
Organism: Streptomyces griseochromogenes ATCC 14511
7 reactions and 9 genes.
The model file names no subsystems; reactions are grouped by the subsystem or pathway that their identifiers have in BiGG, VMH, KEGG or MetaCyc, so a group may be only a fragment of its pathway.

1. Isocitrate lyase, EC 4.1.3.1
   Isocitrate => Glyoxylate + Succinate  (cytosol)
   Genes: WP_067302197.1

2. Malate synthase, EC 2.3.3.9
   Acetyl-CoA + Glyoxylate + H2O => CoA + H+ + L-Malate  (cytosol)
   Genes: WP_067302195.1 or WP_067303149.1

3. Malic enzyme (NAD), EC 1.1.1.39
   L-Malate + NAD+ => CO2 + NADH + Pyruvate  (cytosol)
   Genes: WP_067300445.1 or WP_067315873.1

4. Malic enzyme (NADP), EC 1.1.1.40
   L-Malate + NADP+ => CO2 + NADPH + Pyruvate  (cytosol)
   Genes: WP_067300445.1 or WP_067315070.1

5. Inorganic diphosphatase, EC 3.6.1.1
   H2O + Diphosphate => H+ + 2 Phosphate  (cytosol)
   Genes: WP_067316824.1 or WP_079147271.1

6. Inorganic triphosphatase, EC 3.6.1.25
   H2O + Inorganic triphosphate => H+ + Phosphate + Diphosphate  (cytosol)
   Genes: WP_079147271.1

7. Phosphoenolpyruvate carboxykinase, EC 4.1.1.49
   ATP + Oxaloacetate => ADP + CO2 + Phosphoenolpyruvate  (cytosol)
   Genes: WP_067300076.1